# Glycerolipid metabolism - Rubinisphaera brasiliensis
KEGG pathway pbs00561
Organism: Rubinisphaera brasiliensis (Prokaryotes > Bacteria > Planctomycetota > Rubinisphaera)
Derived from the reference map by orthology, which does not show that the pathway is active here.
Class: Metabolism > Lipid metabolism

[Reactions]
1-Acyl-sn-glycerol 3-phosphate => Phosphatidate. Phosphatidate + CoA <=> 1-Acyl-sn-glycerol 3-phosphate + Acyl-CoA (R02241, EC 2.3.1.51). Catalysed by 1-acyl-sn-glycerol-3-phosphate acyltransferase: Plabr_2801.
Glycerol => sn-Glycerol 3-phosphate. ATP + Glycerol <=> ADP + sn-Glycerol 3-phosphate (R00847, EC 2.7.1.30). Catalysed by glycerol kinase: Plabr_1635.
Acyl phosphate + sn-Glycerol 3-phosphate => 1-Acyl-sn-glycerol 3-phosphate. Acyl phosphate + sn-Glycerol 3-phosphate <=> 1-Acyl-sn-glycerol 3-phosphate + Orthophosphate (R12241, EC 2.3.1.275). Catalysed by acyl phosphate:glycerol-3-phosphate acyltransferase: Plabr_4548.
1,2-Diacyl-sn-glycerol => Phosphatidate. ATP + 1,2-Diacyl-sn-glycerol <=> ADP + Phosphatidate (R02240, EC 2.7.1.107). Catalysed by diacylglycerol kinase (ATP): Plabr_1828.
D-Glyceraldehyde <=> D-Glycerate. D-Glyceraldehyde + NAD+ + H2O <=> D-Glycerate + NADH + H+ (R01752, EC 1.2.1.3). Catalysed by aldehyde dehydrogenase (NAD+): Plabr_2163.
D-Glycerate => 2-Phospho-D-glycerate. D-Glycerate + ATP <=> 2-Phospho-D-glycerate + ADP (R08572, EC 2.7.1.165). Catalysed by glycerate 2-kinase: Plabr_3433.
Acyl-[acyl-carrier protein] => Acyl phosphate. Acyl-[acyl-carrier protein] + Orthophosphate <=> Acyl phosphate + Acyl-carrier protein (R12240, EC 2.3.1.274). Catalysed by phosphate acyltransferase: Plabr_2509.
